Chromatin organisation > post-translational histone modification > histone lysine methylation > JmjC group histone demethylase activities > histone demethylase (JMJD6)
Magnolia biondii, MapMan bin assignment (PLAZA 5.0)

Identifier: 12.3.3.8.3
Parent bin: Chromatin organisation > post-translational histone modification > histone lysine methylation > JmjC group histone demethylase activities

Genes assigned to this bin (2):
- MBI02_g33236_MAGBIO
- MBI05_g40563_MAGBIO
